Lipoprotein biosynthesis (diacylglyceryl transfer) in Kaustia mangrovi

Class: Protein modification. Proteins placed by automatic annotation (unreviewed entries).

Member: phosphatidylglycerol--prolipoprotein diacylglyceryl transferase (EC 2.5.1.145). Genes: lgt (HW532_17210, A0A7S8HD34)
  L-cysteinyl-[prolipoprotein] + a 1,2-diacyl-sn-glycero-3-phospho-(1'-sn-glycerol) = an S-1,2-diacyl-sn-glyceryl-L-cysteinyl-[prolipoprotein] + sn-glycerol 1-phosphate + H(+) [RHEA:56712]
